Phosphonate and phosphinate metabolism - Chromobacterium phragmitis IIBBL 274-1
KEGG pathway chrb00440
Organism: Chromobacterium phragmitis IIBBL 274-1 (Prokaryotes > Bacteria > Betaproteobacteria > Chromobacterium)
Derived from the reference map by orthology, which does not show that the pathway is active here.
Class: Metabolism > Metabolism of other amino acids

Reactions:
* Methylphosphonate => alpha-D-Ribose 1-methylphosphonate 5-triphosphate. ATP + Methylphosphonate <=> alpha-D-Ribose 1-methylphosphonate 5-triphosphate + Adenine (R10185, EC 2.7.8.37). Catalysed by alpha-D-ribose 1-methylphosphonate 5-triphosphate synthase subunit PhnL: phnL (DK843_21905); alpha-D-ribose 1-methylphosphonate 5-triphosphate synthase subunit PhnI: DK843_21920; alpha-D-ribose 1-methylphosphonate 5-triphosphate synthase subunit PhnH: phnH (DK843_21925); alpha-D-ribose 1-methylphosphonate 5-triphosphate synthase subunit PhnG: phnG (DK843_21930).
* alpha-D-Ribose 1-methylphosphonate 5-triphosphate => alpha-D-Ribose 1-methylphosphonate 5-phosphate. alpha-D-Ribose 1-methylphosphonate 5-triphosphate + H2O <=> alpha-D-Ribose 1-methylphosphonate 5-phosphate + Diphosphate (R10186, EC 3.6.1.63). Catalysed by alpha-D-ribose 1-methylphosphonate 5-triphosphate diphosphatase: DK843_21900.
* alpha-D-Ribose 1-methylphosphonate 5-phosphate => Methane + alpha-D-Ribose 1,2-cyclic phosphate 5-phosphate. alpha-D-Ribose 1-methylphosphonate 5-phosphate + S-Adenosyl-L-methionine + Reduced acceptor <=> alpha-D-Ribose 1,2-cyclic phosphate 5-phosphate + Methane + L-Methionine + 5'-Deoxyadenosine + Acceptor (R10204, EC 4.7.1.1). Catalysed by alpha-D-ribose 1-methylphosphonate 5-phosphate C-P lyase: DK843_21915.
* alpha-D-Ribose 1,2-cyclic phosphate 5-phosphate => D-Ribose 1,5-bisphosphate. alpha-D-Ribose 1,2-cyclic phosphate 5-phosphate + H2O <=> D-Ribose 1,5-bisphosphate (R10205, EC 3.1.4.55). Catalysed by phosphoribosyl 1,2-cyclic phosphate phosphodiesterase: DK843_09145.
* (2-Amino-1-hydroxyethyl)phosphonate => Glycine. (2-Amino-1-hydroxyethyl)phosphonate + Oxygen <=> Glycine + Orthophosphate (R10722, EC 1.13.11.78). Catalysed by 2-amino-1-hydroxyethylphosphonate dioxygenase (glycine-forming): DK843_21895.
